FoF1-type ATP synthase in Eggerthella lenta DSM 2243

Genome GCF_000024265.1 (Actinomycetota); 8 of 12 orthologous groups present.

- AtpA, FoF1-type ATP synthase, alpha subunit (COG0056; EC 7.1.2.2): ELEN_RS05195 (WP_233946877.1, 524 aa)
- AtpD, FoF1-type ATP synthase, beta subunit (COG0055; EC 7.1.2.2): ELEN_RS05205 (WP_009304820.1, 483 aa)
- AtpG, FoF1-type ATP synthase, gamma subunit (COG0224; EC 7.1.2.2): ELEN_RS05200 (WP_015760365.1, 302 aa)
- AtpH, FoF1-type ATP synthase, delta subunit (COG0712; EC 7.1.2.2): ELEN_RS05190 (WP_009608836.1, 192 aa)
- AtpC, FoF1-type ATP synthase, epsilon subunit (COG0355; EC 7.1.2.2): ELEN_RS05210 (WP_009608826.1, 136 aa)
- AtpB, FoF1-type ATP synthase, membrane subunit a (COG0356; EC 7.1.2.2): ELEN_RS05175 (WP_009304826.1, 261 aa)
- AtpF, FoF1-type ATP synthase, membrane subunit b or b' (COG0711; EC 7.1.2.2): ELEN_RS05185 (WP_009304824.1, 206 aa)
- AtpE, FoF1-type ATP synthase, membrane subunit c/Archaeal/vacuolar-type H+-ATPase, subunit K (COG0636; EC 7.1.2.2): ELEN_RS05180 (WP_009304825.1, 72 aa)
Not found in this genome: AtpI (COG3312), AtpZ (COG5336), Atp1 (COG5756), AtpR (COG5757)
